Pathway: O-Antigen nucleotide sugar biosynthesis - Granulicella mallensis
KEGG pathway gma00541
Organism: Granulicella mallensis (Prokaryotes > Bacteria > Acidobacteriota > Granulicella)
The steps and any description are KEGG's general ones. This genome's genes are matched to them by orthology.
Class: Metabolism > Glycan biosynthesis and metabolism

## CMP-KDO biosynthesis, ribulose-5P => CMP-KDO (module M00063, complete in this genome)
1. D-Ribulose 5-phosphate <=> D-Arabinose 5-phosphate. D-Arabinose 5-phosphate <=> D-Ribulose 5-phosphate (R01530, EC 5.3.1.13). Catalysed by arabinose-5-phosphate isomerase: AciX8_3918.
2. D-Arabinose 5-phosphate => 3-Deoxy-D-manno-octulosonate 8-phosphate. 3-Deoxy-D-manno-octulosonate 8-phosphate + Orthophosphate <=> Phosphoenolpyruvate + D-Arabinose 5-phosphate + H2O (R03254, EC 2.5.1.55). Catalysed by 2-dehydro-3-deoxyphosphooctonate aldolase (KDO 8-P synthase): AciX8_4603.
3. 3-Deoxy-D-manno-octulosonate 8-phosphate => 3-Deoxy-D-manno-octulosonate. 3-Deoxy-D-manno-octulosonate 8-phosphate + H2O <=> 3-Deoxy-D-manno-octulosonate + Orthophosphate (R03350, EC 3.1.3.45). Catalysed by 3-deoxy-D-manno-octulosonate 8-phosphate phosphatase (KDO 8-P phosphatase): AciX8_2355, AciX8_3330, AciX8_4333.
4. 3-Deoxy-D-manno-octulosonate => CMP-3-deoxy-D-manno-octulosonate. CTP + 3-Deoxy-D-manno-octulosonate <=> Diphosphate + CMP-3-deoxy-D-manno-octulosonate (R03351, EC 2.7.7.38). Catalysed by 3-deoxy-manno-octulosonate cytidylyltransferase (CMP-KDO synthetase): AciX8_2108.

## dTDP-L-Rha biosynthesis, Glc-1P => dTDP-L-Rha (module M00793, complete in this genome)
1. D-Glucose 1-phosphate => dTDP-glucose. dTTP + D-Glucose 1-phosphate <=> Diphosphate + dTDP-glucose (R02328, EC 2.7.7.24). Catalysed by glucose-1-phosphate thymidylyltransferase: AciX8_2623, AciX8_4139.
2. dTDP-glucose => dTDP-4-oxo-6-deoxy-D-glucose. dTDP-glucose <=> dTDP-4-oxo-6-deoxy-D-glucose + H2O (R06513, EC 4.2.1.46). Catalysed by dTDP-glucose 4,6-dehydratase: AciX8_1879, AciX8_2624.
3. dTDP-4-oxo-6-deoxy-D-glucose <=> dTDP-4-dehydro-beta-L-rhamnose (R06514, EC 5.1.3.13). Catalysed by dTDP-4-dehydrorhamnose 3,5-epimerase: AciX8_2621.
4. dTDP-4-dehydro-beta-L-rhamnose => dTDP-L-rhamnose. dTDP-L-rhamnose + NADP+ <=> dTDP-4-dehydro-beta-L-rhamnose + NADPH + H+ (R02777, EC 1.1.1.133). Catalysed by dTDP-4-dehydrorhamnose reductase: AciX8_2622.

## ADP-LDmanHep biosynthesis, sedoheptulose-7P => ADP-LDmanHep (module M00064, partly present)
1. Sedoheptulose 7-phosphate <=> D-glycero-beta-D-manno-Heptose 7-phosphate (R05645, EC 5.3.1.28). Catalysed by D-sedoheptulose 7-phosphate isomerase: AciX8_3339.
2. D-glycero-beta-D-manno-Heptose 7-phosphate => D-glycero-beta-D-manno-Heptose 1,7-bisphosphate. ATP + D-glycero-beta-D-manno-Heptose 7-phosphate <=> ADP + D-glycero-beta-D-manno-Heptose 1,7-bisphosphate (R05646, EC 2.7.1.167). Catalysed by D-beta-D-heptose 7-phosphate kinase / D-beta-D-heptose 1-phosphate adenosyltransferase: AciX8_1751.
3. D-glycero-beta-D-manno-Heptose 1,7-bisphosphate => D-glycero-beta-D-manno-Heptose 1-phosphate. D-glycero-beta-D-manno-Heptose 1,7-bisphosphate + H2O <=> D-glycero-beta-D-manno-Heptose 1-phosphate + Orthophosphate (R05647, EC 3.1.3.82). Catalysed by D-glycero-D-manno-heptose 1,7-bisphosphate phosphatase: AciX8_4134.
4. D-glycero-beta-D-manno-Heptose 1-phosphate => ADP-D-glycero-beta-D-manno-heptose. ATP + D-glycero-beta-D-manno-Heptose 1-phosphate <=> Diphosphate + ADP-D-glycero-beta-D-manno-heptose (R05644, EC 2.7.7.70). Catalysed by D-beta-D-heptose 7-phosphate kinase / D-beta-D-heptose 1-phosphate adenosyltransferase: AciX8_1751.
5. ADP-D-glycero-beta-D-manno-heptose => ADP-L-glycero-beta-D-manno-heptose. Reaction R05176. No gene is listed for this step.

## CDP-Abe biosynthesis, Glc-1P => CDP-Abe (module M01030, partly present)
1. D-Glucose 1-phosphate <=> CDP-glucose. CTP + D-Glucose 1-phosphate <=> Diphosphate + CDP-glucose (R00956, EC 2.7.7.33). Catalysed by glucose-1-phosphate cytidylyltransferase: AciX8_3345.
2. CDP-glucose => CDP-4-dehydro-6-deoxy-D-glucose. CDP-glucose <=> CDP-4-dehydro-6-deoxy-D-glucose + H2O (R02426, EC 4.2.1.45). Catalysed by CDP-glucose 4,6-dehydratase: AciX8_3346.
3. CDP-4-dehydro-6-deoxy-D-glucose => CDP-4-dehydro-3,6-dideoxy-D-glucose. CDP-4-dehydro-3,6-dideoxy-D-glucose + NAD+ + H2O <=> CDP-4-dehydro-6-deoxy-D-glucose + NADH + H+ (R03391, EC 1.17.1.1). Catalysed by CDP-4-dehydro-6-deoxyglucose reductase, E1: AciX8_3344. Alternatively: CDP-4-dehydro-3,6-dideoxy-D-glucose + NADP+ + H2O <=> CDP-4-dehydro-6-deoxy-D-glucose + NADPH + H+ (R03392, EC 1.17.1.1). Catalysed by CDP-4-dehydro-6-deoxyglucose reductase, E1: AciX8_3344.
4. CDP-4-dehydro-3,6-dideoxy-D-glucose => CDP-abequose. Reaction R08711. No gene is listed for this step.

## GDP-DDmanHep biosynthesis, sedoheptulose-7P => GDP-DDmanHep (module M01028, partly present)
1. Sedoheptulose 7-phosphate <=> D-glycero-alpha-D-manno-Heptose 7-phosphate (R09769, EC 5.3.1.28). Catalysed by D-sedoheptulose 7-phosphate isomerase: AciX8_3339.
2. D-glycero-alpha-D-manno-Heptose 7-phosphate => D-glycero-alpha-D-manno-Heptose 1,7-bisphosphate. Reaction R09770. No gene is listed for this step.
3. D-glycero-alpha-D-manno-Heptose 1,7-bisphosphate => D-glycero-alpha-D-manno-Heptose 1-phosphate. D-glycero-alpha-D-manno-Heptose 1,7-bisphosphate + H2O <=> D-glycero-alpha-D-manno-Heptose 1-phosphate + Orthophosphate (R09771, EC 3.1.3.83). Catalysed by D-glycero-D-manno-heptose 1,7-bisphosphate phosphatase: AciX8_4134.
4. D-glycero-alpha-D-manno-Heptose 1-phosphate => GDP-D-glycero-alpha-D-manno-heptose. Reaction R09772. No gene is listed for this step.

## Further reactions
UDP-glucose => UDP-glucuronate. UDP-glucose + H2O + 2 NAD+ <=> UDP-glucuronate + 2 NADH + 2 H+ (R00286, EC 1.1.1.22). Catalysed by UDPglucose 6-dehydrogenase: AciX8_1878.
N-Acetyl-D-mannosamine 6-phosphate <=> N-Acetylneuraminate 9-phosphate. N-Acetylneuraminate 9-phosphate + Orthophosphate <=> N-Acetyl-D-mannosamine 6-phosphate + Phosphoenolpyruvate + H2O (R04435, EC 2.5.1.56). Catalysed by N-acetylneuraminate synthase: AciX8_3329.
UDP-N-acetyl-alpha-D-glucosamine => UDP-N-acetyl-2-amino-2-deoxy-D-glucuronate. UDP-N-acetyl-alpha-D-glucosamine + 2 NAD+ + H2O <=> UDP-N-acetyl-2-amino-2-deoxy-D-glucuronate + 2 NADH + 2 H+ (R00421, EC 1.1.1.136). Catalysed by UDP-N-acetyl-D-glucosamine dehydrogenase: AciX8_3533, AciX8_4730.
UDP-2,3-diacetamido-2,3-dideoxy-alpha-D-glucuronate <=> UDP-2,3-diacetamido-2,3-dideoxy-alpha-D-mannuronate (R09600, EC 5.1.3.23). Catalysed by UDP-GlcNAc3NAcA epimerase: AciX8_3530.
N-Acetyl-D-mannosamine => N-Acetylneuraminate. N-Acetylneuraminate + Orthophosphate <=> N-Acetyl-D-mannosamine + Phosphoenolpyruvate + H2O (R01804, EC 2.5.1.56). Catalysed by N-acetylneuraminate synthase: AciX8_3329.
2,4-Diacetamido-2,4,6-trideoxy-D-mannopyranose => N,N'-Diacetyllegionaminate. 2,4-Diacetamido-2,4,6-trideoxy-D-mannopyranose + Phosphoenolpyruvate + H2O <=> N,N'-Diacetyllegionaminate + Orthophosphate (R10304, EC 2.5.1.101). Catalysed by N,N'-diacetyllegionaminate synthase: AciX8_1508.
D-Mannose 1-phosphate <=> GDP-mannose. GTP + D-Mannose 1-phosphate <=> Diphosphate + GDP-mannose (R00885, EC 2.7.7.13). Catalysed by mannose-1-phosphate guanylyltransferase: AciX8_2104.
D-Glucose 1-phosphate <=> UDP-glucose. UTP + D-Glucose 1-phosphate <=> Diphosphate + UDP-glucose (R00289, EC 2.7.7.9). Catalysed by UTP--glucose-1-phosphate uridylyltransferase: AciX8_0437.
N-Acetyl-alpha-D-glucosamine 1-phosphate => UDP-N-acetyl-alpha-D-glucosamine. UTP + N-Acetyl-alpha-D-glucosamine 1-phosphate <=> Diphosphate + UDP-N-acetyl-alpha-D-glucosamine (R00416, EC 2.7.7.23). Catalysed by bifunctional UDP-N-acetylglucosamine pyrophosphorylase / glucosamine-1-phosphate N-acetyltransferase: AciX8_2372.

## Compounds on the reference map, across all species
UDP-glucose; UDP-N-acetyl-alpha-D-glucosamine; GDP-mannose; D-Glucose 1-phosphate; CMP-N-acetylneuraminate; UDP-glucuronate; D-Ribulose 5-phosphate; UDP-N-acetyl-D-galactosamine; N-Acetylneuraminate; D-Mannose 6-phosphate; GDP-L-fucose; CDP-glucose; D-Mannose 1-phosphate; N-Acetyl-D-mannosamine; dTDP-4-dehydro-beta-L-rhamnose; dTDP-glucose; Ferricytochrome b5; Ferrocytochrome b5; D-Arabinose 5-phosphate; UDP-N-acetyl-D-mannosamine; 3-Deoxy-D-manno-octulosonate; CDP-4-dehydro-6-deoxy-D-glucose; GDP-4-dehydro-6-deoxy-D-mannose; CDP-abequose; UDP-L-rhamnose; UDP-L-iduronate; GDP-6-deoxy-D-talose; GDP-6-deoxy-D-mannose; dTDP-6-deoxy-beta-L-talose; dTDP-L-rhamnose; N-Glycoloyl-neuraminate; CDP-3,6-dideoxy-D-glucose; CDP-3,6-dideoxy-D-mannose; CMP-N-glycoloylneuraminate; UDP-4-dehydro-6-deoxy-D-glucose; CMP-3-deoxy-D-manno-octulosonate; N-Acetyl-D-mannosamine 6-phosphate; dTDP-4-amino-4,6-dideoxy-D-glucose; CDP-4-dehydro-3,6-dideoxy-D-glucose; dTDP-4-amino-4,6-dideoxy-D-galactose; 3-Deoxy-D-manno-octulosonate 8-phosphate; N-Acetyl-alpha-D-glucosamine 1-phosphate; UDP-N-acetyl-2-amino-2-deoxy-D-glucuronate; UDP-2-acetamido-4-dehydro-2,6-dideoxyglucose; UDP-2-acetamido-4-amino-2,4,6-trideoxy-alpha-D-glucose; Sedoheptulose 7-phosphate; dTDP-4-acetamido-4,6-dideoxy-D-glucose; UDP-N-acetyl-D-mannosaminouronate; N-Acetylneuraminate 9-phosphate; ADP-D-glycero-beta-D-manno-heptose; ADP-L-glycero-beta-D-manno-heptose; dTDP-D-fucose; D-glycero-beta-D-manno-Heptose 7-phosphate; D-glycero-beta-D-manno-Heptose 1-phosphate; D-glycero-beta-D-manno-Heptose 1,7-bisphosphate; dTDP-4-oxo-6-deoxy-D-glucose; dTDP-3-oxo-6-deoxy-D-glucose; dTDP-3-amino-3,6-dideoxy-D-glucose; UDP-N-acetyl-D-galactosaminuronic acid; UDP-L-Ara4N; UDP-L-Ara4FN; UDP-L-Ara4O; Undecaprenyl phosphate alpha-L-Ara4FN; Undecaprenyl phosphate alpha-L-Ara4N; CDP-4-dehydro-3,6-dideoxy-D-glucose epimer; CDP-ascarylose; UDP-4-keto-rhamnose; UDP-2,3-diacetamido-2,3-dideoxy-alpha-D-glucuronate; UDP-2,3-diacetamido-2,3-dideoxy-alpha-D-mannuronate; UDP-2-acetamido-2,6-dideoxy-beta-L-arabino-hexos-4-ulose; D-glycero-alpha-D-manno-Heptose 7-phosphate; D-glycero-alpha-D-manno-Heptose 1,7-bisphosphate; D-glycero-alpha-D-manno-Heptose 1-phosphate; GDP-D-glycero-alpha-D-manno-heptose; dTDP-3-amino-3,6-dideoxy-alpha-D-galactopyranose; dTDP-3-dehydro-6-deoxy-alpha-D-galactopyranose; UDP-4-amino-4,6-dideoxy-N-acetyl-beta-L-altrosamine; UDP-2,4-bis(acetamido)-2,4,6-trideoxy-beta-L-altropyranose; 2,4-Bis(acetamido)-2,4,6-trideoxy-beta-L-altropyranose; Pseudaminic acid; CMP-pseudaminic acid; dTDP-3-acetamido-3,6-dideoxy-alpha-D-galactopyranose; UDP-N,N'-diacetylbacillosamine; UDP-2-acetamido-3-amino-2,3-dideoxy-alpha-D-glucuronate; UDP-2-acetamido-2-deoxy-alpha-D-ribo-hex-3-uluronate; dTDP-4-acetamido-4,6-dideoxy-alpha-D-galactose; N,N'-Diacetyllegionaminate; CMP-N,N'-diacetyllegionaminate; 2,4-Diacetamido-2,4,6-trideoxy-D-mannopyranose; GDP-4-dehydro-3,6-dideoxy-alpha-D-mannose; GDP-beta-L-colitose; GDP-4-amino-4,6-dideoxy-alpha-D-mannose; GDP-4-acetamido-4,6-dideoxy-alpha-D-mannose; dTDP-alpha-D-fucofuranose; UDP-2-acetamido-2,6-dideoxy-beta-L-talose; UDP-2-acetamido-2,6-dideoxy-beta-L-lyxo-4-hexulose; UDP-N-acetyl-beta-L-fucosamine; 3-Deoxy-D-glycero-D-galacto-non-2-ulopyranosonate; 3-Deoxy-D-glycero-D-galacto-non-2-ulopyranosonate 9-phosphate; CMP-3-deoxy-D-glycero-D-galacto-non-2-ulopyranosonate; UDP-2-acetamido-2-deoxy-alpha-D-galacturonamide; UDP-2,3-dideoxy-2-acetamido-3-acetamidino-alpha-D-mannuronic acid; UDP-2-acetamido-4-(D-alanylamino)-2,4,6-trideoxy-alpha-D-glucopyranose; UDP-2-acetamido-4-(D-alanylamino)-2,4,6-trideoxy-alpha-D-mannopyranose; 2-Acetamido-4-(D-alanylamino)-2,4,6-trideoxy-D-mannopyranose; 5-N-Acetyl-7-N-(D-alanyl)-legionaminic acid; CMP-5-N-acetyl-7-N-(D-alanyl)-legionaminic acid; UDP-2,4-diacetamido-2,4,6-trideoxy-beta-L-idose; UDP-2,4-diacetamido-2,4,6-trideoxy-beta-L-gulose; 2,4-Diacetamido-2,4,6-trideoxy-beta-L-gulose; 5,7-Diacetamido-3,5,7,9-tetradeoxy-L-glycero-D-galacto-non-2-ulosonic acid; CMP-5,7-diacetamido-3,5,7,9-tetradeoxy-L-glycero-D-galacto-non-2-ulosonic acid; dTDP-3-acetamido-3,6-dideoxy-alpha-D-glucose; UDP-2-acetamido-2,6-dideoxy-alpha-D-galactose; UDP-2-acetamido-2,6-dideoxy-alpha-D-glucose; UDP-2,6-dideoxy-2-acetamidino-beta-L-galactose; UDP-4-amino-4,6-dideoxy-N-acetyl-beta-L-idosamine; GDP-N-formyl-alpha-D-perosamine; UDP-2-acetamido-4-amino-2,4,6-trideoxy-D-galactose; UDP-2-acetamido-2-deoxy-L-altruronic acid; UDP-N-acetyl-alpha-D-xylosamine; UDP-yelosamine

## Modules complete in this genome
CMP-KDO biosynthesis, ribulose-5P => CMP-KDO (M00063)
dTDP-L-Rha biosynthesis, Glc-1P => dTDP-L-Rha (M00793)

## Related pathways
Pentose phosphate pathway; Fructose and mannose metabolism; Amino sugar and nucleotide sugar metabolism; Lipopolysaccharide biosynthesis
